Pathway: Dioxin degradation - Staphylococcus capitis subsp. capitis
KEGG pathway scap00621
Organism: Staphylococcus capitis subsp. capitis (Prokaryotes > Bacteria > Bacilli > Staphylococcus)
Projected from a reference pathway through KEGG orthologs, so not all of it need apply to this organism.
Class: Metabolism > Xenobiotics biodegradation and metabolism

Reactions
  2-Hydroxy-2,4-pentadienoate => 4-Hydroxy-2-oxopentanoate. 2-Hydroxy-2,4-pentadienoate + H2O <=> 4-Hydroxy-2-oxopentanoate (R02601, EC 4.2.1.80). Catalysed by 2-keto-4-pentenoate hydratase: mhpD (AYP1020_2148).
  2-Hydroxymuconate <=> gamma-Oxalocrotonate (R03966, EC 5.3.2.6). Catalysed by 4-oxalocrotonate tautomerase: AYP1020_0670.
